Organism: Escherichia coli Nissle 1917
Source: ECOL316435-WGSCyc 22.0 (computationally predicted pathway/genome database)

Reactions in order:
1. linoleate + coenzyme A + ATP => linoleoyl-CoA + diphosphate + AMP (EC 6.2.1.3)
   enzyme: Long-chain-fatty-acid--CoA ligase, encoded by GNBM-4288, GNBM-840, GNBM-1170, GNBM-735
2. linoleoyl-CoA + oxygen + a reduced electron acceptor => γ-linolenoyl-CoA + 2 H2O + an oxidized electron acceptor (EC 1.14.19.3)
   enzyme: Linoleoyl-CoA desaturase, encoded by GNBM-2509

Genes (5): GNBM-4288, GNBM-840, GNBM-1170, GNBM-735, GNBM-2509

The pathway described above is: γ-linolenate biosynthesis II (animals)

Identifier: PWY-6000
Pathway class: γ-Linolenate Biosynthesis
Evidence: computational
